Lipid IV(A) biosynthesis in Limnohabitans parvus II-B4

Class: Glycolipid biosynthesis. Proteins placed by automatic annotation (unreviewed entries).

Sub-pathway: lipid IV(A) from (3R)-3-hydroxytetradecanoyl-[acyl-carrier-protein] and UDP-N-acetyl-alpha-D-glucosamine
Step 1 of 6: acyl-[acyl-carrier-protein]--UDP-N-acetylglucosamine O-acyltransferase (EC 2.3.1.129). Genes: lpxA (B9Z37_11735, A0A315E4M8)
  a (3R)-hydroxyacyl-[ACP] + UDP-N-acetyl-alpha-D-glucosamine = a UDP-3-O-[(3R)-3-hydroxyacyl]-N-acetyl-alpha-D-glucosamine + holo-[ACP] [RHEA:67812]
Step 2 of 6: UDP-3-O-acyl-N-acetylglucosamine deacetylase (EC 3.5.1.108). Genes: lpxC (B9Z37_04910, A0A315EA16)
  a UDP-3-O-[(3R)-3-hydroxyacyl]-N-acetyl-alpha-D-glucosamine + H2O = a UDP-3-O-[(3R)-3-hydroxyacyl]-alpha-D-glucosamine + acetate [RHEA:67816]
Step 4 of 6: UDP-2,3-diacylglucosamine diphosphatase (EC 3.6.1.54). Genes: lpxH (B9Z37_01520, A0A315EGQ3)
  UDP-2-N,3-O-bis[(3R)-3-hydroxytetradecanoyl]-alpha-D-glucosamine + H2O = 2-N,3-O-bis[(3R)-3-hydroxytetradecanoyl]-alpha-D-glucosaminyl 1-phosphate + UMP + 2 H(+) [RHEA:25213]
Step 6 of 6: tetraacyldisaccharide 4'-kinase (EC 2.7.1.130). Genes: lpxK (B9Z37_01625, A0A315EDF7)
  a lipid A disaccharide + ATP = a lipid IVA + ADP + H(+) [RHEA:67840]
